Pentose and glucuronate interconversions in Lachnospiraceae nov ERR1022433
Subsystem of AGORA2 Lachnospiraceae nov ERR1022433, a genome-scale metabolic model of Lachnospiraceae nov ERR1022433, version 2.01. It holds 6 reactions and 14 genes.
Reactions are grouped by the subsystem they have in other AGORA2 strains.

1. L-arabinitol:NADP oxidoreductase, EC 1.1.1.21
   L-arabinitol + Nicotinamide adenine dinucleotide phosphate <=> L-arabinose + proton + Nicotinamide adenine dinucleotide phosphate - reduced  (cytoplasm)
   Genes: ERR1022433.contigs.RAST.CDS.1421 or ERR1022433.contigs.RAST.CDS.2575 or ERR1022433.contigs.RAST.CDS.335
   MetaNetX MNXR757

2. L-arabinose isomerase, EC 5.3.1.4
   L-arabinose <=> L-Ribulose  (cytoplasm)
   Genes: ERR1022433.contigs.RAST.CDS.4094
   MetaNetX MNXR5440

3. 2-dehydro-3-deoxygluconokinase, EC 2.7.1.178, 2.7.1.45
   2-Dehydro-3-deoxy-D-gluconate + ATP => 2-Dehydro-3-deoxy-D-gluconate 6-phosphate + ADP + proton  (cytoplasm)
   Genes: ERR1022433.contigs.RAST.CDS.261 or ERR1022433.contigs.RAST.CDS.3426

4. Lacaldehyde reductase (R-propane-1,2-diol forming), NADPH, EC 1.1.1.21
   proton + (R)-lactaldehyde + Nicotinamide adenine dinucleotide phosphate - reduced <=> (R)-propane-1,2-diol + Nicotinamide adenine dinucleotide phosphate  (cytoplasm)
   Genes: ERR1022433.contigs.RAST.CDS.845
   MetaNetX MNXR15079

5. L-ribulose-phosphate 4-epimerase, EC 5.1.3.4
   L-Ribulose 5-phosphate <=> D-xylulose 5-phosphate(2-)  (cytoplasm)
   Genes: ERR1022433.contigs.RAST.CDS.627
   MetaNetX MNXR4588

6. Rhamnulokinase, EC 2.7.1.5
   ATP + L-xylulose <=> ADP + proton + L-Xylulose 1-phosphate  (cytoplasm)
   Genes: ERR1022433.contigs.RAST.CDS.3305 or ERR1022433.contigs.RAST.CDS.3318 or ERR1022433.contigs.RAST.CDS.328 or ERR1022433.contigs.RAST.CDS.3527 or ERR1022433.contigs.RAST.CDS.1999 or ERR1022433.contigs.RAST.CDS.2597
   MetaNetX MNXR73818